phaeogem Ectocarpus subulatus: adenosine deoxyribonucleotides de novo biosynthesis II
Organism: Ectocarpus subulatus
3 reactions and 60 genes.

1. ADP reductase (ADPREDUCT-RXN)
   ADP + a reduced thioredoxin -> dADP + an oxidized thioredoxin + H2O  (cytosol)
   Genes: (EsuBft492_5) or (EsuBft942_3) or (EsuBft447_14) or (EsuBft595_9) or (EsuBft1100_6) or (EsuBft410_19) or (EsuBft492_4 and EsuBft492_5) or (EsuBft410_19 and EsuBft1061_3) or (EsuBft480_10) or (EsuBft1061_3) or (EsuBft127_23) or (EsuBft2736_3) or (EsuBft388_9) or (EsuBft595_10) or (EsuBft447_17) or (EsuBft1931_2) or (EsuBft410_23) or (EsuBft388_10) or (EsuBft410_22) or (EsuBft410_21) or (EsuBft942_4) or (EsuBft447_16) or (EsuBft595_11) or (EsuBft4832_2) or (EsuBft410_24) or (EsuBft410_20) or (EsuBft3968_2) or (EsuBft447_15) or (EsuBft1931_3)

2. ATP:nucleoside-diphosphate phosphatransferase (DADPKIN-RXN)
   ATP + dADP -> ADP + dATP  (cytosol)
   Genes: (EsuBft255_9) or (EsuBft2329_3) or (EsuBft136_7) or (EsuBft995_5) or (EsuBft1042_6) or (EsuBft942_3) or (EsuBft1087_5) or (EsuBft447_14) or (EsuBft435_5) or (EsuBft2736_3) or (EsuBft784_9) or (EsuBft138_18) or (EsuBft263_3) or (EsuBft562_4) or (EsuBft608_4) or (EsuBft371_9) or (EsuBft388_9) or (EsuBft1364_6) or (EsuBft88_50) or (EsuBft1368_3) or (EsuBft562_5) or (EsuBft784_9 and EsuBft138_18) or (EsuBft562_6) or (EsuBft320_8) or (EsuBft435_6) or (EsuBft138_19) or (EsuBft435_8) or (EsuBft263_4) or (EsuBft320_9) or (EsuBft255_10) or (EsuBft320_10) or (EsuBft136_8) or (EsuBft138_20) or (EsuBft435_7) or (EsuBft263_5) or (EsuBft255_11) or (EsuBft320_7)

3. RXN0-747
   ADP + a reduced NrdH glutaredoxin-like protein -> dADP + an oxidized NrdH glutaredoxin-like protein + H2O  (cytosol)
   Genes: (EsuBft942_3) or (EsuBft410_19) or (EsuBft492_4 and EsuBft492_5) or (EsuBft595_9) or (EsuBft1061_3) or (EsuBft410_19 and EsuBft1061_3) or (EsuBft127_23) or (EsuBft1100_6) or (EsuBft480_10) or (EsuBft388_9) or (EsuBft595_10) or (EsuBft447_17) or (EsuBft1931_2) or (EsuBft2736_3) or (EsuBft410_23) or (EsuBft388_10) or (EsuBft410_22) or (EsuBft410_21) or (EsuBft447_14) or (EsuBft942_4) or (EsuBft447_16) or (EsuBft595_11) or (EsuBft4832_2) or (EsuBft410_24) or (EsuBft410_20) or (EsuBft3968_2) or (EsuBft447_15) or (EsuBft1931_3)